Inositol phosphate metabolism in Henningerozyma blattae (part 2 of 2)
Subsystem of Tetrapisispora_blattae (Yeast-Species-GEMs, models), a genome-scale metabolic model of Henningerozyma blattae. It holds 192 reactions and 21 genes.

reaction | equation | compartment | EC | gene rule | PMID
PI 4-P phosphatase (1-16:0, 2-16:1), cell envelope | 1-phosphatidyl-1D-myo-inositol 4-phosphate (1-16:0, 2-16:1) + H2O → 1-phosphatidyl-1D-myo-inositol (1-16:0, 2-16:1) + phosphate | cell envelope | 3.1.3.-, 3.1.3.36 | INP52 [I2H1V7_TETBL] or INP53 [YOR109W] | -
PI 3,5-P2 phosphatase (1-16:1, 2-16:1), cell envelope | H2O + 1-phosphatidyl-1D-myo-inositol 3,5-bisphosphate (1-16:1, 2-16:1) → phosphate + 1-phosphatidyl-1D-myo-inositol 3-phosphate (1-16:1, 2-16:1) | cell envelope | 3.1.3.-, 3.1.3.36 | INP52 [I2H1V7_TETBL] or INP53 [YOR109W] | -
PI 3-P phosphatase (1-16:1, 2-16:1), cell envelope | H2O + 1-phosphatidyl-1D-myo-inositol 3-phosphate (1-16:1, 2-16:1) → 1-phosphatidyl-1D-myo-inositol (1-16:1, 2-16:1) + phosphate | cell envelope | 3.1.3.-, 3.1.3.36 | INP52 [I2H1V7_TETBL] or INP53 [YOR109W] | -
phosphatidylinositol 4-kinase (1-16:1, 2-16:1), cell envelope | ATP + 1-phosphatidyl-1D-myo-inositol (1-16:1, 2-16:1) → H+ + ADP + 1-phosphatidyl-1D-myo-inositol 4-phosphate (1-16:1, 2-16:1) | cell envelope | 2.7.1.67 | STT4 [I2H0B1_TETBL] | -
PI 4-P 5-kinase (1-16:1, 2-16:1), cell envelope | ATP + 1-phosphatidyl-1D-myo-inositol 4-phosphate (1-16:1, 2-16:1) → H+ + ADP + 1-phosphatidyl-1D-myo-inositol 4,5-bisphosphate (1-16:1, 2-16:1) | cell envelope | 2.7.1.68 | MSS4 [I2H8B0_TETBL] | -
PI 4,5-P2 phosphatase (1-16:1, 2-16:1), cell envelope | 1-phosphatidyl-1D-myo-inositol 4,5-bisphosphate (1-16:1, 2-16:1) + H2O → 1-phosphatidyl-1D-myo-inositol 4-phosphate (1-16:1, 2-16:1) + phosphate | cell envelope | 3.1.3.-, 3.1.3.36 | INP51 [YIL002C] or INP52 [I2H1V7_TETBL] or INP53 [YOR109W] | -
PI 4-P phosphatase (1-16:1, 2-16:1), cell envelope | 1-phosphatidyl-1D-myo-inositol 4-phosphate (1-16:1, 2-16:1) + H2O → 1-phosphatidyl-1D-myo-inositol (1-16:1, 2-16:1) + phosphate | cell envelope | 3.1.3.-, 3.1.3.36 | INP52 [I2H1V7_TETBL] or INP53 [YOR109W] | -
PI 3,5-P2 phosphatase (1-18:0, 2-16:1), cell envelope | H2O + 1-phosphatidyl-1D-myo-inositol 3,5-bisphosphate (1-18:0, 2-16:1) → phosphate + 1-phosphatidyl-1D-myo-inositol 3-phosphate (1-18:0, 2-16:1) | cell envelope | 3.1.3.-, 3.1.3.36 | INP52 [I2H1V7_TETBL] or INP53 [YOR109W] | -
PI 3-P phosphatase (1-18:0, 2-16:1), cell envelope | H2O + 1-phosphatidyl-1D-myo-inositol 3-phosphate (1-18:0, 2-16:1) → 1-phosphatidyl-1D-myo-inositol (1-18:0, 2-16:1) + phosphate | cell envelope | 3.1.3.-, 3.1.3.36 | INP52 [I2H1V7_TETBL] or INP53 [YOR109W] | -
phosphatidylinositol 4-kinase (1-18:0, 2-16:1), cell envelope | ATP + 1-phosphatidyl-1D-myo-inositol (1-18:0, 2-16:1) → H+ + ADP + 1-phosphatidyl-1D-myo-inositol 4-phosphate (1-18:0, 2-16:1) | cell envelope | 2.7.1.67 | STT4 [I2H0B1_TETBL] | -
PI 4-P 5-kinase (1-18:0, 2-16:1), cell envelope | ATP + 1-phosphatidyl-1D-myo-inositol 4-phosphate (1-18:0, 2-16:1) → H+ + ADP + 1-phosphatidyl-1D-myo-inositol 4,5-bisphosphate (1-18:0, 2-16:1) | cell envelope | 2.7.1.68 | MSS4 [I2H8B0_TETBL] | -
PI 4,5-P2 phosphatase (1-18:0, 2-16:1), cell envelope | 1-phosphatidyl-1D-myo-inositol 4,5-bisphosphate (1-18:0, 2-16:1) + H2O → 1-phosphatidyl-1D-myo-inositol 4-phosphate (1-18:0, 2-16:1) + phosphate | cell envelope | 3.1.3.-, 3.1.3.36 | INP51 [YIL002C] or INP52 [I2H1V7_TETBL] or INP53 [YOR109W] | -
PI 4-P phosphatase (1-18:0, 2-16:1), cell envelope | 1-phosphatidyl-1D-myo-inositol 4-phosphate (1-18:0, 2-16:1) + H2O → 1-phosphatidyl-1D-myo-inositol (1-18:0, 2-16:1) + phosphate | cell envelope | 3.1.3.-, 3.1.3.36 | INP52 [I2H1V7_TETBL] or INP53 [YOR109W] | -
PI 3,5-P2 phosphatase (1-18:1, 2-16:1), cell envelope | H2O + 1-phosphatidyl-1D-myo-inositol 3,5-bisphosphate (1-18:1, 2-16:1) → phosphate + 1-phosphatidyl-1D-myo-inositol 3-phosphate (1-18:1, 2-16:1) | cell envelope | 3.1.3.-, 3.1.3.36 | INP52 [I2H1V7_TETBL] or INP53 [YOR109W] | -
PI 3-P phosphatase (1-18:1, 2-16:1), cell envelope | H2O + 1-phosphatidyl-1D-myo-inositol 3-phosphate (1-18:1, 2-16:1) → 1-phosphatidyl-1D-myo-inositol (1-18:1, 2-16:1) + phosphate | cell envelope | 3.1.3.-, 3.1.3.36 | INP52 [I2H1V7_TETBL] or INP53 [YOR109W] | -
phosphatidylinositol 4-kinase (1-18:1, 2-16:1), cell envelope | ATP + 1-phosphatidyl-1D-myo-inositol (1-18:1, 2-16:1) → H+ + ADP + 1-phosphatidyl-1D-myo-inositol 4-phosphate (1-18:1, 2-16:1) | cell envelope | 2.7.1.67 | STT4 [I2H0B1_TETBL] | -
PI 4-P 5-kinase (1-18:1, 2-16:1), cell envelope | ATP + 1-phosphatidyl-1D-myo-inositol 4-phosphate (1-18:1, 2-16:1) → H+ + ADP + 1-phosphatidyl-1D-myo-inositol 4,5-bisphosphate (1-18:1, 2-16:1) | cell envelope | 2.7.1.68 | MSS4 [I2H8B0_TETBL] | -
PI 4,5-P2 phosphatase (1-18:1, 2-16:1), cell envelope | 1-phosphatidyl-1D-myo-inositol 4,5-bisphosphate (1-18:1, 2-16:1) + H2O → 1-phosphatidyl-1D-myo-inositol 4-phosphate (1-18:1, 2-16:1) + phosphate | cell envelope | 3.1.3.-, 3.1.3.36 | INP51 [YIL002C] or INP52 [I2H1V7_TETBL] or INP53 [YOR109W] | -
PI 4-P phosphatase (1-18:1, 2-16:1), cell envelope | 1-phosphatidyl-1D-myo-inositol 4-phosphate (1-18:1, 2-16:1) + H2O → 1-phosphatidyl-1D-myo-inositol (1-18:1, 2-16:1) + phosphate | cell envelope | 3.1.3.-, 3.1.3.36 | INP52 [I2H1V7_TETBL] or INP53 [YOR109W] | -
PI 3,5-P2 phosphatase (1-16:0, 2-18:1), cell envelope | H2O + 1-phosphatidyl-1D-myo-inositol 3,5-bisphosphate (1-16:0, 2-18:1) → phosphate + 1-phosphatidyl-1D-myo-inositol 3-phosphate (1-16:0, 2-18:1) | cell envelope | 3.1.3.-, 3.1.3.36 | INP52 [I2H1V7_TETBL] or INP53 [YOR109W] | -
PI 3-P phosphatase (1-16:0, 2-18:1), cell envelope | H2O + 1-phosphatidyl-1D-myo-inositol 3-phosphate (1-16:0, 2-18:1) → 1-phosphatidyl-1D-myo-inositol (1-16:0, 2-18:1) + phosphate | cell envelope | 3.1.3.-, 3.1.3.36 | INP52 [I2H1V7_TETBL] or INP53 [YOR109W] | -
phosphatidylinositol 4-kinase (1-16:0, 2-18:1), cell envelope | ATP + 1-phosphatidyl-1D-myo-inositol (1-16:0, 2-18:1) → H+ + ADP + 1-phosphatidyl-1D-myo-inositol 4-phosphate (1-16:0, 2-18:1) | cell envelope | 2.7.1.67 | STT4 [I2H0B1_TETBL] | -
PI 4-P 5-kinase (1-16:0, 2-18:1), cell envelope | ATP + 1-phosphatidyl-1D-myo-inositol 4-phosphate (1-16:0, 2-18:1) → H+ + ADP + 1-phosphatidyl-1D-myo-inositol 4,5-bisphosphate (1-16:0, 2-18:1) | cell envelope | 2.7.1.68 | MSS4 [I2H8B0_TETBL] | -
PI 4,5-P2 phosphatase (1-16:0, 2-18:1), cell envelope | 1-phosphatidyl-1D-myo-inositol 4,5-bisphosphate (1-16:0, 2-18:1) + H2O → 1-phosphatidyl-1D-myo-inositol 4-phosphate (1-16:0, 2-18:1) + phosphate | cell envelope | 3.1.3.-, 3.1.3.36 | INP51 [YIL002C] or INP52 [I2H1V7_TETBL] or INP53 [YOR109W] | -
PI 4-P phosphatase (1-16:0, 2-18:1), cell envelope | 1-phosphatidyl-1D-myo-inositol 4-phosphate (1-16:0, 2-18:1) + H2O → 1-phosphatidyl-1D-myo-inositol (1-16:0, 2-18:1) + phosphate | cell envelope | 3.1.3.-, 3.1.3.36 | INP52 [I2H1V7_TETBL] or INP53 [YOR109W] | -
PI 3,5-P2 phosphatase (1-16:1, 2-18:1), cell envelope | H2O + 1-phosphatidyl-1D-myo-inositol 3,5-bisphosphate (1-16:1, 2-18:1) → phosphate + 1-phosphatidyl-1D-myo-inositol 3-phosphate (1-16:1, 2-18:1) | cell envelope | 3.1.3.-, 3.1.3.36 | INP52 [I2H1V7_TETBL] or INP53 [YOR109W] | -
PI 3-P phosphatase (1-16:1, 2-18:1), cell envelope | H2O + 1-phosphatidyl-1D-myo-inositol 3-phosphate (1-16:1, 2-18:1) → 1-phosphatidyl-1D-myo-inositol (1-16:1, 2-18:1) + phosphate | cell envelope | 3.1.3.-, 3.1.3.36 | INP52 [I2H1V7_TETBL] or INP53 [YOR109W] | -
phosphatidylinositol 4-kinase (1-16:1, 2-18:1), cell envelope | ATP + 1-phosphatidyl-1D-myo-inositol (1-16:1, 2-18:1) → H+ + ADP + 1-phosphatidyl-1D-myo-inositol 4-phosphate (1-16:1, 2-18:1) | cell envelope | 2.7.1.67 | STT4 [I2H0B1_TETBL] | -
PI 4-P 5-kinase (1-16:1, 2-18:1), cell envelope | ATP + 1-phosphatidyl-1D-myo-inositol 4-phosphate (1-16:1, 2-18:1) → H+ + ADP + 1-phosphatidyl-1D-myo-inositol 4,5-bisphosphate (1-16:1, 2-18:1) | cell envelope | 2.7.1.68 | MSS4 [I2H8B0_TETBL] | -
PI 4,5-P2 phosphatase (1-16:1, 2-18:1), cell envelope | 1-phosphatidyl-1D-myo-inositol 4,5-bisphosphate (1-16:1, 2-18:1) + H2O → 1-phosphatidyl-1D-myo-inositol 4-phosphate (1-16:1, 2-18:1) + phosphate | cell envelope | 3.1.3.-, 3.1.3.36 | INP51 [YIL002C] or INP52 [I2H1V7_TETBL] or INP53 [YOR109W] | -
PI 4-P phosphatase (1-16:1, 2-18:1), cell envelope | 1-phosphatidyl-1D-myo-inositol 4-phosphate (1-16:1, 2-18:1) + H2O → 1-phosphatidyl-1D-myo-inositol (1-16:1, 2-18:1) + phosphate | cell envelope | 3.1.3.-, 3.1.3.36 | INP52 [I2H1V7_TETBL] or INP53 [YOR109W] | -
PI 3,5-P2 phosphatase (1-18:0, 2-18:1), cell envelope | H2O + 1-phosphatidyl-1D-myo-inositol 3,5-bisphosphate (1-18:0, 2-18:1) → phosphate + 1-phosphatidyl-1D-myo-inositol 3-phosphate (1-18:0, 2-18:1) | cell envelope | 3.1.3.-, 3.1.3.36 | INP52 [I2H1V7_TETBL] or INP53 [YOR109W] | -
PI 3-P phosphatase (1-18:0, 2-18:1), cell envelope | H2O + 1-phosphatidyl-1D-myo-inositol 3-phosphate (1-18:0, 2-18:1) → 1-phosphatidyl-1D-myo-inositol (1-18:0, 2-18:1) + phosphate | cell envelope | 3.1.3.-, 3.1.3.36 | INP52 [I2H1V7_TETBL] or INP53 [YOR109W] | -
phosphatidylinositol 4-kinase (1-18:0, 2-18:1), cell envelope | ATP + 1-phosphatidyl-1D-myo-inositol (1-18:0, 2-18:1) → H+ + ADP + 1-phosphatidyl-1D-myo-inositol 4-phosphate (1-18:0, 2-18:1) | cell envelope | 2.7.1.67 | STT4 [I2H0B1_TETBL] | -
PI 4-P 5-kinase (1-18:0, 2-18:1), cell envelope | ATP + 1-phosphatidyl-1D-myo-inositol 4-phosphate (1-18:0, 2-18:1) → H+ + ADP + 1-phosphatidyl-1D-myo-inositol 4,5-bisphosphate (1-18:0, 2-18:1) | cell envelope | 2.7.1.68 | MSS4 [I2H8B0_TETBL] | -
PI 4,5-P2 phosphatase (1-18:0, 2-18:1), cell envelope | 1-phosphatidyl-1D-myo-inositol 4,5-bisphosphate (1-18:0, 2-18:1) + H2O → 1-phosphatidyl-1D-myo-inositol 4-phosphate (1-18:0, 2-18:1) + phosphate | cell envelope | 3.1.3.-, 3.1.3.36 | INP51 [YIL002C] or INP52 [I2H1V7_TETBL] or INP53 [YOR109W] | -
PI 4-P phosphatase (1-18:0, 2-18:1), cell envelope | 1-phosphatidyl-1D-myo-inositol 4-phosphate (1-18:0, 2-18:1) + H2O → 1-phosphatidyl-1D-myo-inositol (1-18:0, 2-18:1) + phosphate | cell envelope | 3.1.3.-, 3.1.3.36 | INP52 [I2H1V7_TETBL] or INP53 [YOR109W] | -
PI 3,5-P2 phosphatase (1-18:1, 2-18:1), cell envelope | H2O + 1-phosphatidyl-1D-myo-inositol 3,5-bisphosphate (1-18:1, 2-18:1) → phosphate + 1-phosphatidyl-1D-myo-inositol 3-phosphate (1-18:1, 2-18:1) | cell envelope | 3.1.3.-, 3.1.3.36 | INP52 [I2H1V7_TETBL] or INP53 [YOR109W] | -
PI 3-P phosphatase (1-18:1, 2-18:1), cell envelope | H2O + 1-phosphatidyl-1D-myo-inositol 3-phosphate (1-18:1, 2-18:1) → 1-phosphatidyl-1D-myo-inositol (1-18:1, 2-18:1) + phosphate | cell envelope | 3.1.3.-, 3.1.3.36 | INP52 [I2H1V7_TETBL] or INP53 [YOR109W] | -
phosphatidylinositol 4-kinase (1-18:1, 2-18:1), cell envelope | ATP + 1-phosphatidyl-1D-myo-inositol (1-18:1, 2-18:1) → H+ + ADP + 1-phosphatidyl-1D-myo-inositol 4-phosphate (1-18:1, 2-18:1) | cell envelope | 2.7.1.67 | STT4 [I2H0B1_TETBL] | -
PI 4-P 5-kinase (1-18:1, 2-18:1), cell envelope | ATP + 1-phosphatidyl-1D-myo-inositol 4-phosphate (1-18:1, 2-18:1) → H+ + ADP + 1-phosphatidyl-1D-myo-inositol 4,5-bisphosphate (1-18:1, 2-18:1) | cell envelope | 2.7.1.68 | MSS4 [I2H8B0_TETBL] | -
PI 4,5-P2 phosphatase (1-18:1, 2-18:1), cell envelope | 1-phosphatidyl-1D-myo-inositol 4,5-bisphosphate (1-18:1, 2-18:1) + H2O → 1-phosphatidyl-1D-myo-inositol 4-phosphate (1-18:1, 2-18:1) + phosphate | cell envelope | 3.1.3.-, 3.1.3.36 | INP51 [YIL002C] or INP52 [I2H1V7_TETBL] or INP53 [YOR109W] | -
PI 4-P phosphatase (1-18:1, 2-18:1), cell envelope | 1-phosphatidyl-1D-myo-inositol 4-phosphate (1-18:1, 2-18:1) + H2O → 1-phosphatidyl-1D-myo-inositol (1-18:1, 2-18:1) + phosphate | cell envelope | 3.1.3.-, 3.1.3.36 | INP52 [I2H1V7_TETBL] or INP53 [YOR109W] | -
PI 3,5-P2 phosphatase (1-16:0, 2-16:1), cytoplasm | H2O + 1-phosphatidyl-1D-myo-inositol 3,5-bisphosphate (1-16:0, 2-16:1) → phosphate + 1-phosphatidyl-1D-myo-inositol 3-phosphate (1-16:0, 2-16:1) | cytoplasm | 3.1.3.-, 3.1.3.36 | INP52 [I2H1V7_TETBL] or INP53 [YOR109W] | -
PI 3-P phosphatase (1-16:0, 2-16:1), cytoplasm | H2O + 1-phosphatidyl-1D-myo-inositol 3-phosphate (1-16:0, 2-16:1) → phosphate + 1-phosphatidyl-1D-myo-inositol (1-16:0, 2-16:1) | cytoplasm | 3.1.3.-, 3.1.3.36, 3.1.3.64 | YMR1 [I2H614_TETBL] or INP52 [I2H1V7_TETBL] or INP53 [YOR109W] | -
PI 3,5-P2 phosphatase (1-16:1, 2-16:1), cytoplasm | H2O + 1-phosphatidyl-1D-myo-inositol 3,5-bisphosphate (1-16:1, 2-16:1) → phosphate + 1-phosphatidyl-1D-myo-inositol 3-phosphate (1-16:1, 2-16:1) | cytoplasm | 3.1.3.-, 3.1.3.36 | INP52 [I2H1V7_TETBL] or INP53 [YOR109W] | -
PI 3-P phosphatase (1-16:1, 2-16:1), cytoplasm | H2O + 1-phosphatidyl-1D-myo-inositol 3-phosphate (1-16:1, 2-16:1) → phosphate + 1-phosphatidyl-1D-myo-inositol (1-16:1, 2-16:1) | cytoplasm | 3.1.3.-, 3.1.3.36, 3.1.3.64 | YMR1 [I2H614_TETBL] or INP52 [I2H1V7_TETBL] or INP53 [YOR109W] | -
PI 3,5-P2 phosphatase (1-18:0, 2-16:1), cytoplasm | H2O + 1-phosphatidyl-1D-myo-inositol 3,5-bisphosphate (1-18:0, 2-16:1) → phosphate + 1-phosphatidyl-1D-myo-inositol 3-phosphate (1-18:0, 2-16:1) | cytoplasm | 3.1.3.-, 3.1.3.36 | INP52 [I2H1V7_TETBL] or INP53 [YOR109W] | -
PI 3-P phosphatase (1-18:0, 2-16:1), cytoplasm | H2O + 1-phosphatidyl-1D-myo-inositol 3-phosphate (1-18:0, 2-16:1) → phosphate + 1-phosphatidyl-1D-myo-inositol (1-18:0, 2-16:1) | cytoplasm | 3.1.3.-, 3.1.3.36, 3.1.3.64 | YMR1 [I2H614_TETBL] or INP52 [I2H1V7_TETBL] or INP53 [YOR109W] | -
PI 3,5-P2 phosphatase (1-18:1, 2-16:1), cytoplasm | H2O + 1-phosphatidyl-1D-myo-inositol 3,5-bisphosphate (1-18:1, 2-16:1) → phosphate + 1-phosphatidyl-1D-myo-inositol 3-phosphate (1-18:1, 2-16:1) | cytoplasm | 3.1.3.-, 3.1.3.36 | INP52 [I2H1V7_TETBL] or INP53 [YOR109W] | -
PI 3-P phosphatase (1-18:1, 2-16:1), cytoplasm | H2O + 1-phosphatidyl-1D-myo-inositol 3-phosphate (1-18:1, 2-16:1) → phosphate + 1-phosphatidyl-1D-myo-inositol (1-18:1, 2-16:1) | cytoplasm | 3.1.3.-, 3.1.3.36, 3.1.3.64 | YMR1 [I2H614_TETBL] or INP52 [I2H1V7_TETBL] or INP53 [YOR109W] | -
PI 3,5-P2 phosphatase (1-16:0, 2-18:1), cytoplasm | H2O + 1-phosphatidyl-1D-myo-inositol 3,5-bisphosphate (1-16:0, 2-18:1) → phosphate + 1-phosphatidyl-1D-myo-inositol 3-phosphate (1-16:0, 2-18:1) | cytoplasm | 3.1.3.-, 3.1.3.36 | INP52 [I2H1V7_TETBL] or INP53 [YOR109W] | -
PI 3-P phosphatase (1-16:0, 2-18:1), cytoplasm | H2O + 1-phosphatidyl-1D-myo-inositol 3-phosphate (1-16:0, 2-18:1) → phosphate + 1-phosphatidyl-1D-myo-inositol (1-16:0, 2-18:1) | cytoplasm | 3.1.3.-, 3.1.3.36, 3.1.3.64 | YMR1 [I2H614_TETBL] or INP52 [I2H1V7_TETBL] or INP53 [YOR109W] | -
PI 3,5-P2 phosphatase (1-16:1, 2-18:1), cytoplasm | H2O + 1-phosphatidyl-1D-myo-inositol 3,5-bisphosphate (1-16:1, 2-18:1) → phosphate + 1-phosphatidyl-1D-myo-inositol 3-phosphate (1-16:1, 2-18:1) | cytoplasm | 3.1.3.-, 3.1.3.36 | INP52 [I2H1V7_TETBL] or INP53 [YOR109W] | -
PI 3-P phosphatase (1-16:1, 2-18:1), cytoplasm | H2O + 1-phosphatidyl-1D-myo-inositol 3-phosphate (1-16:1, 2-18:1) → phosphate + 1-phosphatidyl-1D-myo-inositol (1-16:1, 2-18:1) | cytoplasm | 3.1.3.-, 3.1.3.36, 3.1.3.64 | YMR1 [I2H614_TETBL] or INP52 [I2H1V7_TETBL] or INP53 [YOR109W] | -
PI 3,5-P2 phosphatase (1-18:0, 2-18:1), cytoplasm | H2O + 1-phosphatidyl-1D-myo-inositol 3,5-bisphosphate (1-18:0, 2-18:1) → phosphate + 1-phosphatidyl-1D-myo-inositol 3-phosphate (1-18:0, 2-18:1) | cytoplasm | 3.1.3.-, 3.1.3.36 | INP52 [I2H1V7_TETBL] or INP53 [YOR109W] | -
PI 3-P phosphatase (1-18:0, 2-18:1), cytoplasm | H2O + 1-phosphatidyl-1D-myo-inositol 3-phosphate (1-18:0, 2-18:1) → phosphate + 1-phosphatidyl-1D-myo-inositol (1-18:0, 2-18:1) | cytoplasm | 3.1.3.-, 3.1.3.36, 3.1.3.64 | YMR1 [I2H614_TETBL] or INP52 [I2H1V7_TETBL] or INP53 [YOR109W] | -
PI 3,5-P2 phosphatase (1-18:1, 2-18:1), cytoplasm | H2O + 1-phosphatidyl-1D-myo-inositol 3,5-bisphosphate (1-18:1, 2-18:1) → phosphate + 1-phosphatidyl-1D-myo-inositol 3-phosphate (1-18:1, 2-18:1) | cytoplasm | 3.1.3.-, 3.1.3.36 | INP52 [I2H1V7_TETBL] or INP53 [YOR109W] | -
PI 3-P phosphatase (1-18:1, 2-18:1), cytoplasm | H2O + 1-phosphatidyl-1D-myo-inositol 3-phosphate (1-18:1, 2-18:1) → phosphate + 1-phosphatidyl-1D-myo-inositol (1-18:1, 2-18:1) | cytoplasm | 3.1.3.-, 3.1.3.36, 3.1.3.64 | YMR1 [I2H614_TETBL] or INP52 [I2H1V7_TETBL] or INP53 [YOR109W] | -
PI 4,5-P2 phosphatase (1-16:0, 2-16:1), cytoplasm | H2O + 1-phosphatidyl-1D-myo-inositol 4,5-bisphosphate (1-16:0, 2-16:1) → phosphate + 1-phosphatidyl-1D-myo-inositol 4-phosphate (1-16:0, 2-16:1) | cytoplasm | 3.1.3.-, 3.1.3.36 | INP51 [YIL002C] or INP52 [I2H1V7_TETBL] or INP53 [YOR109W] | -
PI 4-P phosphatase (1-16:0, 2-16:1), cytoplasm | H2O + 1-phosphatidyl-1D-myo-inositol 4-phosphate (1-16:0, 2-16:1) → phosphate + 1-phosphatidyl-1D-myo-inositol (1-16:0, 2-16:1) | cytoplasm | 3.1.3.-, 3.1.3.36 | INP52 [I2H1V7_TETBL] or INP53 [YOR109W] | -
PI 4,5-P2 phosphatase (1-16:1, 2-16:1), cytoplasm | H2O + 1-phosphatidyl-1D-myo-inositol 4,5-bisphosphate (1-16:1, 2-16:1) → phosphate + 1-phosphatidyl-1D-myo-inositol 4-phosphate (1-16:1, 2-16:1) | cytoplasm | 3.1.3.-, 3.1.3.36 | INP51 [YIL002C] or INP52 [I2H1V7_TETBL] or INP53 [YOR109W] | -
PI 4-P phosphatase (1-16:1, 2-16:1), cytoplasm | H2O + 1-phosphatidyl-1D-myo-inositol 4-phosphate (1-16:1, 2-16:1) → phosphate + 1-phosphatidyl-1D-myo-inositol (1-16:1, 2-16:1) | cytoplasm | 3.1.3.-, 3.1.3.36 | INP52 [I2H1V7_TETBL] or INP53 [YOR109W] | -
PI 4,5-P2 phosphatase (1-18:0, 2-16:1), cytoplasm | H2O + 1-phosphatidyl-1D-myo-inositol 4,5-bisphosphate (1-18:0, 2-16:1) → phosphate + 1-phosphatidyl-1D-myo-inositol 4-phosphate (1-18:0, 2-16:1) | cytoplasm | 3.1.3.-, 3.1.3.36 | INP51 [YIL002C] or INP52 [I2H1V7_TETBL] or INP53 [YOR109W] | -
PI 4-P phosphatase (1-18:0, 2-16:1), cytoplasm | H2O + 1-phosphatidyl-1D-myo-inositol 4-phosphate (1-18:0, 2-16:1) → phosphate + 1-phosphatidyl-1D-myo-inositol (1-18:0, 2-16:1) | cytoplasm | 3.1.3.-, 3.1.3.36 | INP52 [I2H1V7_TETBL] or INP53 [YOR109W] | -
PI 4,5-P2 phosphatase (1-18:1, 2-16:1), cytoplasm | H2O + 1-phosphatidyl-1D-myo-inositol 4,5-bisphosphate (1-18:1, 2-16:1) → phosphate + 1-phosphatidyl-1D-myo-inositol 4-phosphate (1-18:1, 2-16:1) | cytoplasm | 3.1.3.-, 3.1.3.36 | INP51 [YIL002C] or INP52 [I2H1V7_TETBL] or INP53 [YOR109W] | -
PI 4-P phosphatase (1-18:1, 2-16:1), cytoplasm | H2O + 1-phosphatidyl-1D-myo-inositol 4-phosphate (1-18:1, 2-16:1) → phosphate + 1-phosphatidyl-1D-myo-inositol (1-18:1, 2-16:1) | cytoplasm | 3.1.3.-, 3.1.3.36 | INP52 [I2H1V7_TETBL] or INP53 [YOR109W] | -
PI 4,5-P2 phosphatase (1-16:0, 2-18:1), cytoplasm | H2O + 1-phosphatidyl-1D-myo-inositol 4,5-bisphosphate (1-16:0, 2-18:1) → phosphate + 1-phosphatidyl-1D-myo-inositol 4-phosphate (1-16:0, 2-18:1) | cytoplasm | 3.1.3.-, 3.1.3.36 | INP51 [YIL002C] or INP52 [I2H1V7_TETBL] or INP53 [YOR109W] | -
PI 4-P phosphatase (1-16:0, 2-18:1), cytoplasm | H2O + 1-phosphatidyl-1D-myo-inositol 4-phosphate (1-16:0, 2-18:1) → phosphate + 1-phosphatidyl-1D-myo-inositol (1-16:0, 2-18:1) | cytoplasm | 3.1.3.-, 3.1.3.36 | INP52 [I2H1V7_TETBL] or INP53 [YOR109W] | -
PI 4,5-P2 phosphatase (1-16:1, 2-18:1), cytoplasm | H2O + 1-phosphatidyl-1D-myo-inositol 4,5-bisphosphate (1-16:1, 2-18:1) → phosphate + 1-phosphatidyl-1D-myo-inositol 4-phosphate (1-16:1, 2-18:1) | cytoplasm | 3.1.3.-, 3.1.3.36 | INP51 [YIL002C] or INP52 [I2H1V7_TETBL] or INP53 [YOR109W] | -
PI 4-P phosphatase (1-16:1, 2-18:1), cytoplasm | H2O + 1-phosphatidyl-1D-myo-inositol 4-phosphate (1-16:1, 2-18:1) → phosphate + 1-phosphatidyl-1D-myo-inositol (1-16:1, 2-18:1) | cytoplasm | 3.1.3.-, 3.1.3.36 | INP52 [I2H1V7_TETBL] or INP53 [YOR109W] | -
PI 4,5-P2 phosphatase (1-18:0, 2-18:1), cytoplasm | H2O + 1-phosphatidyl-1D-myo-inositol 4,5-bisphosphate (1-18:0, 2-18:1) → phosphate + 1-phosphatidyl-1D-myo-inositol 4-phosphate (1-18:0, 2-18:1) | cytoplasm | 3.1.3.-, 3.1.3.36 | INP51 [YIL002C] or INP52 [I2H1V7_TETBL] or INP53 [YOR109W] | -
PI 4-P phosphatase (1-18:0, 2-18:1), cytoplasm | H2O + 1-phosphatidyl-1D-myo-inositol 4-phosphate (1-18:0, 2-18:1) → phosphate + 1-phosphatidyl-1D-myo-inositol (1-18:0, 2-18:1) | cytoplasm | 3.1.3.-, 3.1.3.36 | INP52 [I2H1V7_TETBL] or INP53 [YOR109W] | -
PI 4,5-P2 phosphatase (1-18:1, 2-18:1), cytoplasm | H2O + 1-phosphatidyl-1D-myo-inositol 4,5-bisphosphate (1-18:1, 2-18:1) → phosphate + 1-phosphatidyl-1D-myo-inositol 4-phosphate (1-18:1, 2-18:1) | cytoplasm | 3.1.3.-, 3.1.3.36 | INP51 [YIL002C] or INP52 [I2H1V7_TETBL] or INP53 [YOR109W] | -
PI 4-P phosphatase (1-18:1, 2-18:1), cytoplasm | H2O + 1-phosphatidyl-1D-myo-inositol 4-phosphate (1-18:1, 2-18:1) → phosphate + 1-phosphatidyl-1D-myo-inositol (1-18:1, 2-18:1) | cytoplasm | 3.1.3.-, 3.1.3.36 | INP52 [I2H1V7_TETBL] or INP53 [YOR109W] | -
PI 4,5-P2 phosphatase (1-16:0, 2-16:1), ER membrane | H2O + 1-phosphatidyl-1D-myo-inositol 4,5-bisphosphate (1-16:0, 2-16:1) → phosphate + 1-phosphatidyl-1D-myo-inositol 4-phosphate (1-16:0, 2-16:1) | endoplasmic reticulum membrane | 3.1.3.36 | INP54 [I2H5I1_TETBL] | -
PI 4-P phosphatase (1-16:0, 2-16:1), ER membrane | H2O + 1-phosphatidyl-1D-myo-inositol 4-phosphate (1-16:0, 2-16:1) → phosphate + 1-phosphatidyl-1D-myo-inositol (1-16:0, 2-16:1) | endoplasmic reticulum membrane | 3.1.3.- | SAC1 [I2H3A7_TETBL] | -
PI 4,5-P2 phosphatase (1-16:1, 2-16:1), ER membrane | H2O + 1-phosphatidyl-1D-myo-inositol 4,5-bisphosphate (1-16:1, 2-16:1) → phosphate + 1-phosphatidyl-1D-myo-inositol 4-phosphate (1-16:1, 2-16:1) | endoplasmic reticulum membrane | 3.1.3.36 | INP54 [I2H5I1_TETBL] | -
PI 4-P phosphatase (1-16:1, 2-16:1), ER membrane | H2O + 1-phosphatidyl-1D-myo-inositol 4-phosphate (1-16:1, 2-16:1) → phosphate + 1-phosphatidyl-1D-myo-inositol (1-16:1, 2-16:1) | endoplasmic reticulum membrane | 3.1.3.- | SAC1 [I2H3A7_TETBL] | -
PI 4,5-P2 phosphatase (1-18:0, 2-16:1), ER membrane | H2O + 1-phosphatidyl-1D-myo-inositol 4,5-bisphosphate (1-18:0, 2-16:1) → phosphate + 1-phosphatidyl-1D-myo-inositol 4-phosphate (1-18:0, 2-16:1) | endoplasmic reticulum membrane | 3.1.3.36 | INP54 [I2H5I1_TETBL] | -
PI 4-P phosphatase (1-18:0, 2-16:1), ER membrane | H2O + 1-phosphatidyl-1D-myo-inositol 4-phosphate (1-18:0, 2-16:1) → phosphate + 1-phosphatidyl-1D-myo-inositol (1-18:0, 2-16:1) | endoplasmic reticulum membrane | 3.1.3.- | SAC1 [I2H3A7_TETBL] | -
PI 4,5-P2 phosphatase (1-18:1, 2-16:1), ER membrane | H2O + 1-phosphatidyl-1D-myo-inositol 4,5-bisphosphate (1-18:1, 2-16:1) → phosphate + 1-phosphatidyl-1D-myo-inositol 4-phosphate (1-18:1, 2-16:1) | endoplasmic reticulum membrane | 3.1.3.36 | INP54 [I2H5I1_TETBL] | -
PI 4-P phosphatase (1-18:1, 2-16:1), ER membrane | H2O + 1-phosphatidyl-1D-myo-inositol 4-phosphate (1-18:1, 2-16:1) → phosphate + 1-phosphatidyl-1D-myo-inositol (1-18:1, 2-16:1) | endoplasmic reticulum membrane | 3.1.3.- | SAC1 [I2H3A7_TETBL] | -
PI 4,5-P2 phosphatase (1-16:0, 2-18:1), ER membrane | H2O + 1-phosphatidyl-1D-myo-inositol 4,5-bisphosphate (1-16:0, 2-18:1) → phosphate + 1-phosphatidyl-1D-myo-inositol 4-phosphate (1-16:0, 2-18:1) | endoplasmic reticulum membrane | 3.1.3.36 | INP54 [I2H5I1_TETBL] | -
PI 4-P phosphatase (1-16:0, 2-18:1), ER membrane | H2O + 1-phosphatidyl-1D-myo-inositol 4-phosphate (1-16:0, 2-18:1) → phosphate + 1-phosphatidyl-1D-myo-inositol (1-16:0, 2-18:1) | endoplasmic reticulum membrane | 3.1.3.- | SAC1 [I2H3A7_TETBL] | -
PI 4,5-P2 phosphatase (1-16:1, 2-18:1), ER membrane | H2O + 1-phosphatidyl-1D-myo-inositol 4,5-bisphosphate (1-16:1, 2-18:1) → phosphate + 1-phosphatidyl-1D-myo-inositol 4-phosphate (1-16:1, 2-18:1) | endoplasmic reticulum membrane | 3.1.3.36 | INP54 [I2H5I1_TETBL] | -
PI 4-P phosphatase (1-16:1, 2-18:1), ER membrane | H2O + 1-phosphatidyl-1D-myo-inositol 4-phosphate (1-16:1, 2-18:1) → phosphate + 1-phosphatidyl-1D-myo-inositol (1-16:1, 2-18:1) | endoplasmic reticulum membrane | 3.1.3.- | SAC1 [I2H3A7_TETBL] | -
PI 4,5-P2 phosphatase (1-18:0, 2-18:1), ER membrane | H2O + 1-phosphatidyl-1D-myo-inositol 4,5-bisphosphate (1-18:0, 2-18:1) → phosphate + 1-phosphatidyl-1D-myo-inositol 4-phosphate (1-18:0, 2-18:1) | endoplasmic reticulum membrane | 3.1.3.36 | INP54 [I2H5I1_TETBL] | -
PI 4-P phosphatase (1-18:0, 2-18:1), ER membrane | H2O + 1-phosphatidyl-1D-myo-inositol 4-phosphate (1-18:0, 2-18:1) → phosphate + 1-phosphatidyl-1D-myo-inositol (1-18:0, 2-18:1) | endoplasmic reticulum membrane | 3.1.3.- | SAC1 [I2H3A7_TETBL] | -
PI 4,5-P2 phosphatase (1-18:1, 2-18:1), ER membrane | H2O + 1-phosphatidyl-1D-myo-inositol 4,5-bisphosphate (1-18:1, 2-18:1) → phosphate + 1-phosphatidyl-1D-myo-inositol 4-phosphate (1-18:1, 2-18:1) | endoplasmic reticulum membrane | 3.1.3.36 | INP54 [I2H5I1_TETBL] | -
PI 4-P phosphatase (1-18:1, 2-18:1), ER membrane | H2O + 1-phosphatidyl-1D-myo-inositol 4-phosphate (1-18:1, 2-18:1) → phosphate + 1-phosphatidyl-1D-myo-inositol (1-18:1, 2-18:1) | endoplasmic reticulum membrane | 3.1.3.- | SAC1 [I2H3A7_TETBL] | -